One subsystem of EMBL GEMs Catenovulum agarivorans YM01, a genome-scale metabolic model of Catenovulum agarivorans YM01: 21 reactions and 17 genes.
The model file names no subsystems; reactions are grouped by the subsystem or pathway that their identifiers have in BiGG, VMH, KEGG or MetaCyc, so a group may be only a fragment of its pathway.

1. 4 aminobutyrate reversible transport in via proton symport
   4-Aminobutanoate [extracellular space] + H+ [extracellular space] ⇌ 4-Aminobutanoate [cytosol] + H+ [cytosol]

2. Acetaldehyde reversible transport
   Acetaldehyde [extracellular space] ⇌ Acetaldehyde [cytosol]
   Genes: none (spontaneous)

3. Alpha ketoglutaratemalate transporter
   2-Oxoglutarate [cytosol] + L-Malate [extracellular space] ⇌ L-Malate [cytosol] + 2-Oxoglutarate [extracellular space]
   Genes: WP_016954405.1

4. L alanine reversible transport via proton symport
   L-Alanine [extracellular space] + H+ [extracellular space] ⇌ L-Alanine [cytosol] + H+ [cytosol]
   Genes: WP_026016668.1

5. Alanine-Sodium symporter
   L-Alanine [extracellular space] + Sodium [extracellular space] → L-Alanine [cytosol] + Sodium [cytosol]
   Genes: WP_026016668.1

6. Benzoate transport (diffusion)
   Benzoate [extracellular space] ⇌ Benzoate [cytosol]
   Genes: none (spontaneous)

7. Choline transport via proton symport
   Choline [extracellular space] + H+ [extracellular space] ⇌ Choline [cytosol] + H+ [cytosol]

8. CO2 transporter via diffusion
   CO2 [extracellular space] ⇌ CO2 [cytosol]
   Genes: none (spontaneous)

9. Glycine reversible transport via proton symport
   Glycine [extracellular space] + H+ [extracellular space] ⇌ Glycine [cytosol] + H+ [cytosol]
   Genes: WP_026016668.1

10. H2O transport via diffusion
   H2O [extracellular space] ⇌ H2O [cytosol]
   Genes: none (spontaneous)

11. H2St
   Hydrogen sulfide [extracellular space] ⇌ Hydrogen sulfide [cytosol]
   Genes: none (spontaneous)

12. Potassium reversible transport  via proton symport
   H+ [extracellular space] + Potassium [extracellular space] → H+ [cytosol] + Potassium [cytosol]
   Genes: WP_016956667.1 or WP_016957391.1 or WP_026016899.1

13. Lactose transport via proton symport
   H+ [extracellular space] + Lactose [extracellular space] ⇌ H+ [cytosol] + Lactose [cytosol]

14. Sodium proton antiporter  HNA is 11
   Sodium [cytosol] + H+ [extracellular space] → H+ [cytosol] + Sodium [extracellular space]
   Genes: WP_016955196.1 or WP_016955197.1 or WP_016955199.1 or WP_016955200.1 or WP_016955201.1

15. Sodium proton antiporter (H:NA is 1.5)
   2 Sodium [cytosol] + 3 H+ [extracellular space] → 3 H+ [cytosol] + 2 Sodium [extracellular space]
   Genes: WP_016957606.1

16. Ammonia reversible transport
   Ammonium [extracellular space] ⇌ Ammonium [cytosol]
   Genes: WP_016956946.1 (can also be spontaneous)

17. O2 transport  diffusion
   O2 [extracellular space] ⇌ O2 [cytosol]
   Genes: none (spontaneous)

18. Phosphate reversible transport via symport
   H+ [extracellular space] + Phosphate [extracellular space] ⇌ H+ [cytosol] + Phosphate [cytosol]
   Genes: WP_016957222.1

19. L proline reversible transport via proton symport
   H+ [extracellular space] + L-Proline [extracellular space] ⇌ H+ [cytosol] + L-Proline [cytosol]
   Genes: WP_016955697.1 or WP_016956709.1

20. Na+/Proline-L symporter
   Sodium [extracellular space] + L-Proline [extracellular space] → Sodium [cytosol] + L-Proline [cytosol]
   Genes: WP_016956709.1 or WP_016957142.1

21. Spermidine transport out via proton antiport
   Spermidine [cytosol] + H+ [extracellular space] → H+ [cytosol] + Spermidine [extracellular space]
   Genes: WP_016956922.1

Subsystem: Transport, extracellular